Organism: Neobacillus mesonae. Proteins placed by automatic annotation (unreviewed entries).

Sub-pathway: 2-amino-4-hydroxy-6-hydroxymethyl-7,8-dihydropteridine diphosphate from 7,8-dihydroneopterin triphosphate
Step 3 of 4: dihydroneopterin aldolase (EC 4.1.2.25). Genes: folB (CHR53_00420, A0A3Q9QP58)
  7,8-dihydroneopterin = 6-hydroxymethyl-7,8-dihydropterin + glycolaldehyde [RHEA:10540]
Step 4 of 4: 2-amino-4-hydroxy-6-hydroxymethyldihydropteridine diphosphokinase (EC 2.7.6.3). Genes: folK (CHR53_00425, A0A3Q9QVT1)
  6-hydroxymethyl-7,8-dihydropterin + ATP = (7,8-dihydropterin-6-yl)methyl diphosphate + AMP + H(+) [RHEA:11412]

Sub-pathway: 7,8-dihydrofolate from 2-amino-4-hydroxy-6-hydroxymethyl-7,8-dihydropteridine diphosphate and 4-aminobenzoate
Step 1 of 2: dihydropteroate synthase (EC 2.5.1.15). Genes: folP (CHR53_00415, A0A3Q9QRU9)
  (7,8-dihydropterin-6-yl)methyl diphosphate + 4-aminobenzoate = 7,8-dihydropteroate + diphosphate [RHEA:19949]

Sub-pathway: 5,6,7,8-tetrahydrofolate from 7,8-dihydrofolate
Step 1 of 1: dihydrofolate reductase (EC 1.5.1.3). Genes: CHR53_18340 (A0A3Q9QW21)
  (6S)-5,6,7,8-tetrahydrofolate + NADP(+) = 7,8-dihydrofolate + NADPH + H(+) [RHEA:15009]

Pathway: tetrahydrofolate biosynthesis (cofactor biosynthesis) in Neobacillus mesonae.
